Deinococcus wulumuqiensis NEB 479

Carbohydrate-active enzymes of this genome, by CAZy family (locus or protein name [GenBank protein]).
Taxonomy ID: 980427
Lineage: cellular organisms; Bacteria; Thermotogati; Deinococcota; Deinococci; Deinococcales; Deinococcaceae; Deinococcus
Glycoside Hydrolases (GH) in 20 proteins; GlycosylTransferases (GT) in 21 proteins; Carbohydrate Esterases (CE) in 3 proteins; Carbohydrate-Binding Modules (CBM) in 15 proteins

GH3
  DVJ83_04020 [AXG98469.1]
GH13
  DVJ83_00115 (TreY) [AXG97840.1]
  DVJ83_04205 [AXG98503.1]
  DVJ83_05420 [AXH00050.1]
  DVJ83_07705 [AXG99063.1]
  DVJ83_06655 [AXG98897.1]
  DVJ83_03880 [AXG98450.1]
  DVJ83_06585 [AXH00069.1]
  DVJ83_01180 (TreS) [AXG98006.1]
GH20
  DVJ83_01945 [AXG98126.1]
GH77
  DVJ83_05760 (MalQ) [AXG98752.1]
GH114
  DVJ83_12190 [AXG99757.1]
GH133
  DVJ83_11930 [AXG99716.1]
GH166
  DVJ83_07785 [AXG99077.1]
GH191
  DVJ83_07790 [AXG99078.1]
GT2
  DVJ83_02955 [AXG98290.1]
  DVJ83_14580 [AXH00393.1]
  DVJ83_05040 [AXG98632.1]
  DVJ83_11610 [AXG99664.1]
  DVJ83_14180 [AXH00326.1]
GT4
  DVJ83_03270 (BshA) [AXG98346.1]
  DVJ83_07750 [AXG99071.1]
  DVJ83_00015 [AXG99948.1]
  DVJ83_14435 [AXH00370.1]
  DVJ83_06960 [AXG98945.1]
  DVJ83_14175 [AXH00325.1]
  DVJ83_14170 [AXH00324.1]
  DVJ83_14185 [AXH00327.1]
  DVJ83_05045 [AXG98633.1]
GT5
  DVJ83_08245 [AXG99156.1]
GT26
  DVJ83_05785 [AXG98756.1]
GT28
  DVJ83_02935 [AXG98286.1]
  DVJ83_08085 (MurG) [AXG99129.1]
GT35
  DVJ83_00350 [AXG97874.1]
GT119
  DVJ83_10310 [AXG99456.1]
GT121
  DVJ83_08555 [AXG99200.1]
CE4
  DVJ83_02940 [AXG98287.1]
CE9
  DVJ83_14090 (NagA) [AXH00310.1]
CE14
  DVJ83_16530 [AXH00746.1]
CBM41+CBM48+GH13
  DVJ83_13180 (PulA) [AXG99912.1]
CBM48+GH13
  DVJ83_00120 (TreZ) [AXG97841.1]
  DVJ83_12455 (GlgX) [AXG99796.1]
CBM50
  DVJ83_06850 [AXG98927.1]
  DVJ83_02590 [AXG98227.1]
  DVJ83_07055 [AXG98961.1]
  DVJ83_17825 [AXH00960.1]
CBM50+CBM50
  DVJ83_03955 [AXG98460.1]
  DVJ83_17065 [AXH01164.1]
  DVJ83_16935 [AXH00813.1]
CBM50+CBM50+CBM50
  DVJ83_09150 [AXG99285.1]
CBM50+CBM50+CBM50+CBM50+CBM50+CBM50
  DVJ83_06735 [AXG98908.1]
CBM50+GHnc
  DVJ83_04960 [AXG98622.1]
CBMnc+GH13
  DVJ83_02145 [AXG98154.1]